# Flagellar assembly - Pseudoduganella chitinolytica
KEGG pathway tct02040
Organism: Pseudoduganella chitinolytica (Prokaryotes > Bacteria > Betaproteobacteria > Pseudoduganella)
Projected from a reference pathway through KEGG orthologs, so not all of it need apply to this organism.
Class: Cellular Processes > Cell motility

[Genes]
- fliE (PX653_00080): flagellar hook-basal body complex protein FliE [K02408]
- PX653_04640: flagellar hook-basal body complex protein FliE [K02408]
- fliE (PX653_26200): flagellar hook-basal body complex protein FliE [K02408]
- fliF (PX653_00075): flagellar basal-body MS-ring/collar protein FliF [K02409]
- fliF (PX653_04635): flagellar basal-body MS-ring/collar protein FliF [K02409]
- fliF (PX653_26205): flagellar basal-body MS-ring/collar protein FliF [K02409]
- fliG (PX653_00070): flagellar motor switch protein FliG [K02410]
- PX653_04630: flagellar motor switch protein FliG [K02410]
- PX653_00065: flagellar assembly protein FliH [K02411]
- fliH (PX653_04625): flagellar assembly protein FliH [K02411]
- PX653_26215: FliH/SctL family protein [K02411]
- fliI (PX653_00060): flagellar protein export ATPase FliI [K02412; EC 7.4.2.8]
- fliI (PX653_04620): flagellar protein export ATPase FliI [K02412; EC 7.4.2.8]
- PX653_26220: FliI/YscN family ATPase [K02412; EC 7.4.2.8]
- fliJ (PX653_00055): flagellar export protein FliJ [K02413]
- PX653_00050: flagellar hook-length control protein FliK [K02414]
- PX653_04595: flagellar hook-length control protein FliK [K02414]
- fliL (PX653_00045): flagellar basal body-associated protein FliL [K02415]
- PX653_04590: flagellar basal body-associated FliL family protein [K02415]
- fliM (PX653_00040): flagellar motor switch protein FliM [K02416]
- PX653_04645: FliM/FliN family flagellar motor switch protein [K02416]
- fliN (PX653_00035): flagellar motor switch protein FliN [K02417]
- PX653_04650: FliM/FliN family flagellar motor switch protein [K02417]
- PX653_26250: FliM/FliN family flagellar motor switch protein [K02417]
- fliO (PX653_00030): flagellar biosynthetic protein FliO [K02418]
- PX653_26255: flagellar biosynthetic protein FliO [K02418]
- fliP (PX653_00025): flagellar type III secretion system pore protein FliP [K02419]
- fliP (PX653_04655): flagellar type III secretion system pore protein FliP [K02419]
- fliP (PX653_26260): flagellar type III secretion system pore protein FliP [K02419]
- fliQ (PX653_00020): flagellar biosynthesis protein FliQ [K02420]
- fliQ (PX653_04660): flagellar biosynthesis protein FliQ [K02420]
- fliQ (PX653_26285): flagellar biosynthesis protein FliQ [K02420]
- fliR (PX653_04665): flagellar biosynthetic protein FliR [K02421]
- PX653_26290: flagellar biosynthetic protein FliR [K02421]
- PX653_04675: flagellar biosynthesis protein FlhA [K02400]
- flhA (PX653_26300): flagellar biosynthesis protein FlhA [K02400]
- flhA (PX653_27980): flagellar biosynthesis protein FlhA [K02400]
- PX653_04670: flagellar type III secretion system protein FlhB [K02401]
- flhB (PX653_26295): flagellar biosynthesis protein FlhB [K02401]
- flhB (PX653_27975): flagellar biosynthesis protein FlhB [K02401]
- flgA (PX653_04545): flagellar basal body P-ring formation chaperone FlgA [K02386]
- flgA (PX653_26175): flagellar basal body P-ring formation chaperone FlgA [K02386]
- flgA (PX653_28105): flagellar basal body P-ring formation chaperone FlgA [K02386]
- flgB (PX653_04540): flagellar basal body rod protein FlgB [K02387]
- flgB (PX653_26190): flagellar basal body rod protein FlgB [K02387]
- flgB (PX653_28110): flagellar basal body rod protein FlgB [K02387]
- flgC (PX653_04535): flagellar basal body rod protein FlgC [K02388]
- flgC (PX653_26195): flagellar basal body rod protein FlgC [K02388]
- flgC (PX653_28115): flagellar basal body rod protein FlgC [K02388]
- PX653_04530: flagellar hook capping FlgD N-terminal domain-containing protein [K02389]
- PX653_26235: flagellar hook capping FlgD N-terminal domain-containing protein [K02389]
- PX653_28120: flagellar hook assembly protein FlgD [K02389]
- PX653_04525: flagellar hook-basal body complex protein [K02390]
- PX653_26240: flagellar hook-basal body complex protein [K02390]
- PX653_28125: flagellar hook protein FlgE [K02390]
- flgF (PX653_04520): flagellar basal-body rod protein FlgF [K02391]
- PX653_26165: flagellar hook basal-body protein [K02391]
- flgF (PX653_28130): flagellar basal-body rod protein FlgF [K02391]
- flgG (PX653_04515): flagellar basal-body rod protein FlgG [K02392]
- flgG (PX653_26170): flagellar basal-body rod protein FlgG [K02392]
- flgG (PX653_28135): flagellar basal-body rod protein FlgG [K02392]
- flgH (PX653_04510): flagellar basal body L-ring protein FlgH [K02393]
- PX653_26180: flagellar basal body L-ring protein FlgH [K02393]
- PX653_28140: flagellar basal body L-ring protein FlgH [K02393]
- PX653_04505: flagellar basal body P-ring protein FlgI [K02394]
- PX653_26185: flagellar basal body P-ring protein FlgI [K02394]
- PX653_28145: flagellar basal body P-ring protein FlgI [K02394]
- PX653_04500: rod-binding protein [K02395]
- flgJ (PX653_04560): flagellar assembly peptidoglycan hydrolase FlgJ [K02395]
- flgJ (PX653_28150): flagellar assembly peptidoglycan hydrolase FlgJ [K02395]
- flgK (PX653_04495): flagellar hook-associated protein FlgK [K02396]
- flgK (PX653_28155): flagellar hook-associated protein FlgK [K02396]
- flgL (PX653_04490): flagellar hook-associated protein FlgL [K02397]
- flgL (PX653_28160): flagellar hook-associated protein FlgL [K02397]
- PX653_00120: flagellin [K02406]
- PX653_04715: flagellin [K02406]
- PX653_06050: flagellin [K02406]
- PX653_09220: flagellin [K02406]
- PX653_19320: flagellin [K02406]
- fliD (PX653_00110): flagellar filament capping protein FliD [K02407]
- fliD (PX653_04610): flagellar filament capping protein FliD [K02407]
- fliD (PX653_10880): flagellar filament capping protein FliD [K02407]
- fliS (PX653_00105): flagellar export chaperone FliS [K02422]
- fliS (PX653_04605): flagellar export chaperone FliS [K02422]
- PX653_00100: flagellar protein FliT [K02423]
- PX653_13935: flagellar protein FliT [K02423]
- motA (PX653_02985): flagellar motor stator protein MotA [K02556]
- motA (PX653_04580): flagellar motor stator protein MotA [K02556]
- PX653_28005: flagellar motor protein [K02556]
- motB (PX653_02990): flagellar motor protein MotB [K02557]
- PX653_04575: flagellar motor protein MotB [K02557]
- motD (PX653_28010): flagellar motor protein MotD [K02557]
- flgM (PX653_04570): flagellar biosynthesis anti-sigma factor FlgM [K02398]
- flgM (PX653_28100): flagellar biosynthesis anti-sigma factor FlgM [K02398]
- flgN (PX653_04565): flagellar export chaperone FlgN [K02399]
- PX653_28095: flagellar protein FlgN [K02399]
- rpoD (PX653_11645): RNA polymerase sigma factor RpoD [K03086]
- rpoD (PX653_26035): RNA polymerase sigma factor RpoD [K03086]
- flhD (PX653_02970): flagellar transcriptional regulator FlhD [K02403]
- flhC (PX653_02975): flagellar transcriptional regulator FlhC [K02402]
- PX653_24695: RNA polymerase factor sigma-54 [K03092]
- PX653_04585: FliA/WhiG family RNA polymerase sigma factor [K02405]
- PX653_26265: sigma-70 family RNA polymerase sigma factor [K02405]
- PX653_28000: RNA polymerase sigma factor FliA [K02405]
